Path2Models BMID000000140952: D-Alanine metabolism
Organism: Desulfotomaculum kuznetsovii (strain DSM 6115 / VKM B-1805 / 17)
2 reactions and 4 genes.
The model assigns no subsystems; reactions are grouped by the KEGG pathway of their KEGG reaction, so a group may be only a fragment of its pathway. Arrows are two-way because the pipeline did not curate directions.

reaction | equation | compartment | EC | gene rule | PMID
MNXR614_i: D-alanine:D-alanine ligase (ADP-forming) | H(+) + D-alanyl-D-alanine + ADP + phosphate ⇌ 2 D-alanine zwitterion + ATP | intracellular | 6.3.2.4 | Desku_3098 or MetaCyc_GHV4_3148_MONOMER | -
MNXR626_i: alanine racemase | D-alanine zwitterion ⇌ L-alanine zwitterion | intracellular | 5.1.1.1 | Desku_1293 or MetaCyc_GHV4_1323_MONOMER | -

Genes: Desku_3098, MetaCyc_GHV4_3148_MONOMER, Desku_1293, MetaCyc_GHV4_1323_MONOMER